DTDP-L-rhamnose biosynthesis in Pseudozobellia thermophila

Class: Carbohydrate biosynthesis. Proteins placed by automatic annotation (unreviewed entries).

Member: dTDP-4-dehydrorhamnose 3,5-epimerase (EC 5.1.3.13). Genes: SAMN04488513_101463 (A0A1M6BL81)
  dTDP-4-dehydro-6-deoxy-alpha-D-glucose = dTDP-4-dehydro-beta-L-rhamnose [RHEA:16969]
Member: dTDP-4-dehydrorhamnose reductase (EC 1.1.1.133). Genes: SAMN04488513_101464 (A0A1M6BM59), SAMN04488513_102900 (A0A1M6GQD8)
  dTDP-beta-L-rhamnose + NADP(+) = dTDP-4-dehydro-beta-L-rhamnose + NADPH + H(+) [RHEA:21796]
